A KEGG organism pathway
Organism: Priestia sp. MF3 (Prokaryotes > Bacteria > Bacilli > Priestia)
Genes are placed on KEGG's reference pathway by orthology. The organism may not use every step.
Only part of this genome's gene assignments is listed here.

[Reactions]
3-Phospho-D-glyceroyl phosphate => D-Glyceraldehyde 3-phosphate. D-Glyceraldehyde 3-phosphate + Orthophosphate + NAD+ <=> 3-Phospho-D-glyceroyl phosphate + NADH + H+ (R01061, EC 1.2.1.12, 1.2.1.59). Catalysed by glyceraldehyde 3-phosphate dehydrogenase (phosphorylating): gap (ACN5XJ_25160); glyceraldehyde-3-phosphate dehydrogenase (NAD(P)+) (phosphorylating): ACN5XJ_23670.
3-Phospho-D-glyceroyl phosphate => D-Glyceraldehyde 3-phosphate. D-Glyceraldehyde 3-phosphate + Orthophosphate + NADP+ <=> 3-Phospho-D-glyceroyl phosphate + NADPH + H+ (R01063, EC 1.2.1.59). Catalysed by glyceraldehyde-3-phosphate dehydrogenase (NAD(P)+) (phosphorylating): ACN5XJ_23670.
D-Glyceraldehyde 3-phosphate <=> Glycerone phosphate (R01015, EC 5.3.1.1). Catalysed by triosephosphate isomerase (TIM): tpiA (ACN5XJ_25150).
D-Ribose 5-phosphate <=> D-Ribulose 5-phosphate (R01056, EC 5.3.1.6). Catalysed by ribose 5-phosphate isomerase A: rpiA (ACN5XJ_05190).
Phosphoenolpyruvate => Oxaloacetate. Orthophosphate + Oxaloacetate <=> H2O + Phosphoenolpyruvate + CO2 (R00345, EC 4.1.1.31). Catalysed by phosphoenolpyruvate carboxylase: ppc (ACN5XJ_04160).

Name of this pathway: Carbon fixation in photosynthetic organisms - Priestia sp. MF3
KEGG pathway prie00710
Class: Metabolism > Energy metabolism
